Pathway: Phenylalanine, tyrosine and tryptophan biosynthesis - Bacillus aerius
KEGG pathway baei00400
Organism: Bacillus aerius (Prokaryotes > Bacteria > Bacilli > Bacillus)
Genes are placed on KEGG's reference pathway by orthology. The organism may not use every step.
Class: Metabolism > Amino acid metabolism

Shikimate pathway, phosphoenolpyruvate + erythrose-4P => chorismate (module M00022, complete in this genome)
1) Phosphoenolpyruvate + D-Erythrose 4-phosphate => 2-Dehydro-3-deoxy-D-arabino-heptonate 7-phosphate. Phosphoenolpyruvate + D-Erythrose 4-phosphate + H2O <=> 2-Dehydro-3-deoxy-D-arabino-heptonate 7-phosphate + Orthophosphate (R01826, EC 2.5.1.54). Catalysed by 3-deoxy-7-phosphoheptulonate synthase / chorismate mutase: RE735_06270.
2) 2-Dehydro-3-deoxy-D-arabino-heptonate 7-phosphate => 3-Dehydroquinate. 2-Dehydro-3-deoxy-D-arabino-heptonate 7-phosphate <=> 3-Dehydroquinate + Orthophosphate (R03083, EC 4.2.3.4). Catalysed by 3-dehydroquinate synthase: aroB (RE735_09710).
3) 3-Dehydroquinate <=> 3-Dehydroshikimate. 3-Dehydroquinate <=> 3-Dehydroshikimate + H2O (R03084, EC 4.2.1.10). Catalysed by 3-dehydroquinate dehydratase II: aroQ (RE735_08810).
4) 3-Dehydroshikimate <=> Shikimate. Shikimate + NADP+ <=> 3-Dehydroshikimate + NADPH + H+ (R02413, EC 1.1.1.25). Catalysed by shikimate dehydrogenase: aroE (RE735_08200).
5) Shikimate => Shikimate 3-phosphate. ATP + Shikimate <=> ADP + Shikimate 3-phosphate (R02412, EC 2.7.1.71). Catalysed by shikimate kinase: RE735_17355.
6) Shikimate 3-phosphate <=> 5-O-(1-Carboxyvinyl)-3-phosphoshikimate. Phosphoenolpyruvate + Shikimate 3-phosphate <=> Orthophosphate + 5-O-(1-Carboxyvinyl)-3-phosphoshikimate (R03460, EC 2.5.1.19). Catalysed by 3-phosphoshikimate 1-carboxyvinyltransferase: aroA (RE735_09760).
7) 5-O-(1-Carboxyvinyl)-3-phosphoshikimate => Chorismate. 5-O-(1-Carboxyvinyl)-3-phosphoshikimate <=> Chorismate + Orthophosphate (R01714, EC 4.2.3.5). Catalysed by chorismate synthase: aroC (RE735_09705).

Tryptophan biosynthesis, chorismate => tryptophan (module M00023, partly present)
1) Chorismate => Anthranilate. Chorismate + Ammonia <=> Anthranilate + Pyruvate + H2O (R00985, EC 4.1.3.27). Catalysed by anthranilate synthase component I: trpE (RE735_09720). Alternatively: Chorismate + L-Glutamine <=> Anthranilate + Pyruvate + L-Glutamate (R00986, EC 4.1.3.27). Catalysed by anthranilate synthase component I: trpE.
2) Anthranilate <=> N-(5-Phospho-D-ribosyl)anthranilate. N-(5-Phospho-D-ribosyl)anthranilate + Diphosphate <=> Anthranilate + 5-Phospho-alpha-D-ribose 1-diphosphate (R01073, EC 2.4.2.18). Catalysed by anthranilate phosphoribosyltransferase: trpD (RE735_09725).
3) N-(5-Phospho-D-ribosyl)anthranilate <=> 1-(2-Carboxyphenylamino)-1-deoxy-D-ribulose 5-phosphate (R03509, EC 5.3.1.24). Catalysed by phosphoribosylanthranilate isomerase: RE735_09735.
4) 1-(2-Carboxyphenylamino)-1-deoxy-D-ribulose 5-phosphate <=> Indoleglycerol phosphate. 1-(2-Carboxyphenylamino)-1-deoxy-D-ribulose 5-phosphate <=> Indoleglycerol phosphate + CO2 + H2O (R03508, EC 4.1.1.48). Catalysed by indole-3-glycerol phosphate synthase: trpC (RE735_09730).
5) Indoleglycerol phosphate <=> L-Tryptophan. L-Serine + Indoleglycerol phosphate <=> L-Tryptophan + D-Glyceraldehyde 3-phosphate + H2O (R02722, EC 4.2.1.20). Catalysed by tryptophan synthase alpha chain: trpA (RE735_09745); tryptophan synthase beta chain: trpB (RE735_09740).

Phenylalanine biosynthesis, chorismate => phenylpyruvate => phenylalanine (module M00024, partly present)
1) Chorismate <=> Prephenate (R01715, EC 5.4.99.5). Catalysed by chorismate mutase: aroH (RE735_09715); chorismate mutase: RE735_07335; 3-deoxy-7-phosphoheptulonate synthase / chorismate mutase: RE735_06270.
2) Prephenate => Phenylpyruvate. Prephenate <=> Phenylpyruvate + H2O + CO2 (R01373, EC 4.2.1.51). Catalysed by prephenate dehydratase: pheA (RE735_07340).
3) Phenylpyruvate <=> L-Phenylalanine. L-Phenylalanine + 2-Oxoglutarate <=> Phenylpyruvate + L-Glutamate (R00694, EC 2.6.1.9). Catalysed by histidinol-phosphate aminotransferase: hisC (RE735_09750).

Tyrosine biosynthesis, chorismate => HPP => tyrosine (module M00025, partly present)
1) Chorismate <=> Prephenate. Reaction R01715 (aroH, RE735_07335, RE735_06270), as in step 1 of module M00024.
2) Prephenate <=> 3-(4-Hydroxyphenyl)pyruvate. Prephenate + NAD+ <=> 3-(4-Hydroxyphenyl)pyruvate + CO2 + NADH + H+ (R01728, EC 1.3.1.12). Catalysed by prephenate dehydrogenase: RE735_09755.
3) 3-(4-Hydroxyphenyl)pyruvate <=> L-Tyrosine. L-Tyrosine + 2-Oxoglutarate <=> 3-(4-Hydroxyphenyl)pyruvate + L-Glutamate (R00734, EC 2.6.1.9). Catalysed by histidinol-phosphate aminotransferase: hisC.

Further reactions
L-Arogenate => L-Phenylalanine. L-Arogenate <=> L-Phenylalanine + H2O + CO2 (R00691, EC 4.2.1.51). Catalysed by prephenate dehydratase: pheA.
Indoleglycerol phosphate <=> Indole. Indoleglycerol phosphate <=> Indole + D-Glyceraldehyde 3-phosphate (R02340, EC 4.2.1.20). Catalysed by tryptophan synthase alpha chain: trpA; tryptophan synthase beta chain: trpB.
Indole => L-Tryptophan. L-Serine + Indole <=> L-Tryptophan + H2O (R00674, EC 4.2.1.20). Catalysed by tryptophan synthase alpha chain: trpA; tryptophan synthase beta chain: trpB.

Modules complete in this genome
Shikimate pathway, phosphoenolpyruvate + erythrose-4P => chorismate (M00022)
